FMN biosynthesis in Roseateles aquatilis

Class: Cofactor biosynthesis. Proteins placed by automatic annotation (unreviewed entries).

Sub-pathway: FMN from riboflavin (ATP route)
Step 1 of 1: riboflavin kinase (EC 2.7.1.26); FAD synthase (EC 2.7.7.2). Genes: ribF (CDN99_15040, A0A246J831)
  riboflavin + ATP = FMN + ADP + H(+) [RHEA:14357]
  FMN + ATP + H(+) = FAD + diphosphate [RHEA:17237]
